A KEGG organism pathway
Organism: Halopseudomonas aestusnigri (Prokaryotes > Bacteria > other Gammaproteobacteria > Halopseudomonas)
Projected from a reference pathway through KEGG orthologs, so not all of it need apply to this organism.

[Genes]
LO767_01465: 5-formyltetrahydrofolate cyclo-ligase [K01934; EC 6.3.3.2]
LO767_01640: dihydrofolate reductase [K00287; EC 1.5.1.3]
LO767_02885: serine hydroxymethyltransferase [K00600; EC 2.1.2.1]
LO767_01635: thymidylate synthase [K00560; EC 2.1.1.45]
metH (LO767_05175): methionine synthase [K00548; EC 2.1.1.13]

Name of this pathway: Folate transport and metabolism - Halopseudomonas aestusnigri
KEGG pathway haes04981
Class: Organismal Systems > Digestive system
